Organism: Candidatus Roizmanbacteria bacterium, genome GCA_016700135.1 (Other_Bacteria); 3 of 8 orthologous groups of one pathway present.

- PlsC, 1-acyl-sn-glycerol-3-phosphate acyltransferase (COG0204; EC 2.3.1.51): IPM65_01855 (QQS44324.1, 261 aa)
  a 1-acyl-sn-glycero-3-phosphate + an acyl-CoA = a 1,2-diacyl-sn-glycero-3-phosphate + CoA
- Cls, Phosphatidylserine/phosphatidylglycerophosphate/cardiolipin synthase (COG1502; EC 2.7.8.8): IPM65_07000 (QQS43853.1, 150 aa)
  a CDP-1,2-diacyl-sn-glycerol + L-serine = a 1,2-diacyl-sn-glycero-3-phospho-L-serine + CMP + H(+)
- PgpB, Membrane-associated phospholipid phosphatase (COG0671; EC 3.1.3.27): IPM65_04160 (QQS43329.1, 180 aa)
  a 1,2-diacyl-sn-glycero-3-phospho-(1'-sn-glycero-3'-phosphate) + H2O = a 1,2-diacyl-sn-glycero-3-phospho-(1'-sn-glycerol) + phosphate
Not found in this genome: PlsB (COG2937), CdsA (COG0575), Psd (COG0688), PgsA (COG0558), PgpA (COG1267)

Pathway or system: Phospholipid biosynthesis.
